TRAES3BF017100030CFD_g targets (part 10 of 14)
Triticum aestivum, PlantRegMap

Genes with the motif in their promoter, continued:
Traes_4BL_1BE7F5B91 Traes_6AL_A1A99719B Traes_1AL_59BD0E405 Traes_7BL_D0C698467 TRAES3BF023000070CFD_g Traes_5DL_7C4757315 Traes_4DL_A7C1B0A43 Traes_6AL_8880879A2 Traes_5BL_19748672B Traes_5BL_8C56FDC64 Traes_4AL_5CC1EC773 Traes_4DS_BAC9ECFD3 Traes_2BS_7F2C6E45A Traes_2DL_4233851FC Traes_5BL_6C491BB80 Traes_2DS_35EE45BA2 Traes_3B_F3F7FF5111 Traes_2BL_7CFF9C97A Traes_5DL_C3B688FE2 Traes_6DL_FD053E3A8 Traes_2AL_59EF1AEB0 TRAES3BF168900010CFD_g Traes_5DL_0536EE4FC Traes_5BL_2EB1160BA Traes_5BL_078A5DC9C1
Traes_4DL_19236866D TRAES3BF276100040CFD_g Traes_4AL_178F2A0DB Traes_2BS_90848E1C9 Traes_6DL_E41721EC0 Traes_4AL_F3407829A TRAES3BF081500080CFD_g Traes_5AS_268D29356 Traes_4AS_0188B6C3C Traes_7DS_4DA318C5A TRAES3BF065400170CFD_g Traes_5DS_8EDE92A3C TRAES3BF010100020CFD_g Traes_6BS_0B95F58F2 Traes_2DL_604C21F41 Traes_6DS_D8300E50E Traes_2AL_07B5CD2BB Traes_1AL_3CE563661 Traes_5BL_E942C6ACB Traes_2BL_0E1ACA450 Traes_6AL_DAE7F7228 TRAES3BF007500050CFD_g Traes_4AS_936532D35 TRAES3BF113200140CFD_g Traes_1AS_004261C66
Traes_5BL_DABAFCFC9 Traes_4AS_BB185944D Traes_2DL_38738FFB7 Traes_7BL_9245842D2 Traes_4BS_AAB62F089 Traes_2AL_5D1EF96F1 TRAES3BF114000080CFD_g TRAES3BF090100150CFD_g Traes_6BS_B1A0961F2 Traes_6DS_DDBD7E4E12 Traes_5AS_509D1D882 Traes_4BS_2099D1B93 Traes_5BL_FBF2FF054 Traes_2AL_4678F671E Traes_4BS_15D725904 Traes_3AL_7E826C47E TRAES3BF026800020CFD_g Traes_2BL_E96264564 Traes_1BL_BD8EBC16E TRAES3BF084700050CFD_g Traes_2BS_94F8EF65A Traes_2AL_7061F0B6F TRAES3BF043700120CFD_g TRAES3BF123100010CFD_g Traes_4AL_140E3F2AC
Traes_6DL_78E7C8138 Traes_1AS_6728BDE9B TRAES3BF027800010CFD_g Traes_5DL_D859AA635 Traes_7DL_7D9ECCAE5 TRAES3BF037500090CFD_g Traes_6AL_C1941877C Traes_5BS_E6B9F3872 Traes_2AL_39F789674 Traes_1DS_685E35174 Traes_6DL_4312D18CF Traes_5BS_C92ACDB32 Traes_7AS_1885A6755 EPlTAEG00000007114 Traes_1BS_65D4E6E35 Traes_3B_1D8B6A556 Traes_1AL_CF3021408 Traes_1BS_EABA5126F Traes_6AL_7A4266BA8 Traes_4BL_75D0DB441 TRAES3BF082600020CFD_g Traes_5DS_37297972C TRAES3BF082100140CFD_g Traes_4AL_6367712DA Traes_6AL_6EB10C68E
Traes_2BL_07974A6FC Traes_5DL_E86849FC3 Traes_6AS_5A2E36D79 Traes_7AL_3F9F1FCBC Traes_7AS_0F019FB93 Traes_6DL_8220431F0 TRAES3BF012800060CFD_g Traes_4AL_8952EE772 EPlTAEG00000007350 Traes_2BS_CB7949E42 Traes_1DS_05FFE2885 Traes_3AL_84025DA44 Traes_6AS_3A487E68F Traes_2AS_D7389AEE0 Traes_5BL_6E72047B61 Traes_6DL_1D74EBBE1 Traes_4AL_3A009739E Traes_7AS_ECE4D94701 Traes_5BL_B773267F4 Traes_4BL_E10E27E27 EPlTAEG00000008527 Traes_4AL_B3963A0E7 Traes_2BS_3DFCD0ABC Traes_6AL_AD60C144A Traes_5BS_6728B287D
Traes_4BL_30200D1CC EPlTAEG00000008481 Traes_2BS_05D4EF663 Traes_4DL_352FD5392 Traes_7AS_D87C46DD61 Traes_5BS_8FCE2A37E Traes_4BL_704315653 Traes_6DL_63F419296 Traes_1DL_195329532 Traes_7AS_872951CAD TRAES3BF076800040CFD_g Traes_4DL_32718AB6C1 Traes_1BL_DA7D41157 Traes_5DL_FA51A1F01 Traes_7AL_E375196AC Traes_2DS_914822564 Traes_2DL_488816050 Traes_2AL_A0AFAC287 Traes_3DL_8C0D8B750 Traes_4AS_ADB5EAF21 Traes_2DL_E37ECDD6E Traes_4AL_6A62C7E16 Traes_7DL_84AA2A336 Traes_4AL_342F758EA Traes_4BL_910350342
Traes_7DS_1CD8342FF TRAES3BF009500070CFD_g TRAES3BF108900010CFD_g Traes_7DS_0C16B253B Traes_2AL_DD40B9C39 Traes_5DL_18F2E78E0 Traes_6DS_315CCC3AB Traes_2BS_C171FE28A Traes_6BS_E0CB1E1A2 Traes_2AS_3F51A46B8 Traes_5BL_77F9DBF02 Traes_1AS_408332830 Traes_6AL_86AB1F1F5 TRAES3BF019000020CFD_g TRAES3BF075500010CFD_g Traes_5DS_0FDC4C1CE Traes_2AL_438C50B63 Traes_5DL_DBCE03B4F Traes_6AL_E2EBCA858 Traes_2BL_72B5F389D Traes_4AS_17881114F Traes_5DL_B0212264F1 Traes_1DS_C0BF6EC40 Traes_2DS_470059BC4 Traes_6DL_30AD166CD
Traes_2AL_EF05D6EF1 Traes_6AS_8DED30A62 Traes_4AL_4F5C07AF8 TRAES3BF276800020CFD_g Traes_5BL_09BCDA39F Traes_5DL_9BAAB05A6 Traes_4AL_88E22E6B4 Traes_7DL_AAD363C1C Traes_5BS_9355F8F11 Traes_1BL_5390D3FF8 Traes_4AS_9ECDC8629 Traes_3DS_561941A6E Traes_2AS_AB7D6227B Traes_4BL_9EF8EA39E Traes_3DL_7490807F4 Traes_4AL_0391CAB22 Traes_1DL_E53D205AE Traes_3B_47C2F5C25 Traes_3B_84173F0FA TRAES3BF093000010CFD_g Traes_5BL_7771BF1EA Traes_1AL_A3A71720B Traes_2AL_1AE31EB64 Traes_4AS_03A679D8F Traes_7DL_613F5240E
TRAES3BF172000040CFD_g Traes_4AS_7C72912D0 Traes_2BS_582108B07 Traes_4DL_CB289BCE6 Traes_4AL_43C067DBB Traes_6DS_E352D66A4 Traes_4DS_8CB82F08D Traes_4AL_A254D5597 Traes_6DL_81BBECB25 EPlTAEG00000004588 Traes_4DL_DB910AB91 TRAES3BF093200170CFD_g TRAES3BF146700080CFD_g TRAES3BF072400180CFD_g EPlTAEG00000007837 Traes_5DL_8B266EC63 Traes_4AS_F11702AE2 Traes_7DL_F991E9846 Traes_5BL_E1212466B Traes_6AL_A70F233D4 Traes_2BS_02A1D8B64 Traes_7DL_E112B4B32 Traes_6AL_031002A50 Traes_5BL_D2950EF82 Traes_6DL_EEF520CBE
Traes_6DL_AB32F48EF Traes_5BS_5775CC444 TRAES3BF033500030CFD_g Traes_4AS_B1E660CB61 Traes_4BL_D08D5FFB5 Traes_4AL_0F12BF5E1 Traes_2AL_B36E3E2FB Traes_2AL_454CA0D8A Traes_2BL_2B1A91F09 Traes_4AS_3517E5EA1 Traes_2BL_1A860E27F Traes_2BL_5B0460EA4 Traes_4AL_BDABA3C02 Traes_4AS_BD60678B0 Traes_4DL_ED9470FA4 Traes_7AL_65EAA4F5F Traes_2BL_4560500EA Traes_1BS_92EA1F290 Traes_4AS_8E7D137781 Traes_3AS_8B6A13B23 Traes_2AS_4C39C8500 Traes_4BS_A971C000D Traes_4DL_4F62D792B Traes_6AL_A89A7E7D1 Traes_5DL_2724CC6DA
Traes_2AS_3284AE6D6 Traes_1BL_466BA6243 Traes_1AL_7FE24229E Traes_5DL_C93641E43 TRAES3BF012600020CFD_g Traes_5DL_7F92C0CB9 Traes_4DS_477608CF9 TRAES3BF144700090CFD_g Traes_5BL_C1EF87955 Traes_2AL_7166BAD57 Traes_1AL_B3CCB7327 Traes_5BL_416FC1C4B Traes_2AL_AB7879087 TRAES3BF041800040CFD_g Traes_1AS_DC73D9CFE Traes_6DL_A7CFB4617 Traes_5BS_8D619EADB Traes_6AS_90F08A231 Traes_7BS_23C12D407 Traes_7DL_5E2559796 Traes_7DL_300C570AD Traes_6AL_E6FB667C11 Traes_6DL_E7AB8D99E Traes_5DL_AD8FDEC69 Traes_4BL_718342997
Traes_4BL_C2CC32FC6 Traes_2AS_7FA697DCF Traes_4AL_B587AADD1 Traes_2DL_429FA65B4 Traes_6AL_FFDB0BBA3 Traes_4AL_E38110453 TRAES3BF029300010CFD_g TRAES3BF010400490CFD_g Traes_1DL_2FC3C0384 Traes_5BL_EF31B70B6 Traes_2DS_3BA30684F Traes_2BS_1D7467EEB Traes_2AL_50899F7A7 Traes_1BL_1CF463AA5 Traes_3AS_B626A26D9 Traes_5DL_070AF3F74 Traes_2BS_014908F53 Traes_2BL_5AD9EF31F Traes_5DL_BFB1E5328 TRAES3BF100000030CFD_g Traes_1AL_9C7BECFAC Traes_1DS_1BB34B77B Traes_3DS_9D3573B2A Traes_6DL_39276DDB6 Traes_7AL_304975395
TRAES3BF143600010CFD_g Traes_4DL_1F7BBC912 Traes_4BS_97EC91FA1 Traes_7DS_4E1995C11 Traes_4BL_5BE83382A Traes_6DS_7430643D6 Traes_4BS_929E7B27B Traes_4DS_A5E575FE0 Traes_2BL_330B3E26C Traes_5DL_0CE0D77011 Traes_1AL_F46285EB2 Traes_2AS_600F98C3A Traes_7DL_A79EE6AAB Traes_2DL_A896F63CE Traes_4DL_B505BF73B Traes_7DL_DF9BB0988 Traes_4AL_D8CCE0D2E Traes_5AS_0193BC91B Traes_1AL_09B33E005 Traes_3AL_0A9EF3ABD TRAES3BF094000060CFD_g Traes_7AL_B6B3EFAC6 TRAES3BF105300090CFD_g TRAES3BF066700030CFD_g Traes_3DS_2928EA9F5
Traes_4BL_623FE3AA7 Traes_6AS_EF8AACC4B Traes_7DL_3744030D21 Traes_6BS_89A33174B Traes_1BS_8828071CF Traes_3B_F766C715C Traes_6AL_94CA6F0D8 TRAES3BF134600010CFD_g Traes_2BS_708555CAC Traes_3AL_F1C79F0A5 Traes_1BS_51DD23078 Traes_6BL_D1672C1EF Traes_2AL_F68D162A8 TRAES3BF122000040CFD_g TRAES3BF052700160CFD_g Traes_1DL_8B761D07B Traes_2BL_068034A6D Traes_5DL_5D40BDBE9 Traes_2DL_F2C4569D7 TRAES3BF023900050CFD_g Traes_1AL_8D58E2A6A EPlTAEG00000006122 Traes_2BS_667E8520D Traes_6DS_4DD2D9807 Traes_2BS_5F67DCC84
Traes_5DS_3D05CCD96 Traes_2AL_1B22EA0AD Traes_3AL_AFA9D1D0C Traes_1DS_2C5C37DF9 Traes_1BL_1837085FF Traes_4DL_F4EDC7AA1 Traes_2DL_9E060D0BB Traes_7AL_A75D5C56E Traes_4AL_E47637735 Traes_6AL_55F19F0C7 Traes_2BS_A22F0E338 TRAES3BF274200040CFD_g Traes_2BL_21DCC181E Traes_5BL_1D099E868 Traes_4DS_1F89C1BCA TRAES3BF052700390CFD_g Traes_5BL_9DCF21485 Traes_3AS_FE3B3E73D Traes_2BS_7D0EA7319 TRAES3BF117700020CFD_g Traes_4BL_5B2505EEF Traes_2BS_BA8C488C3 TRAES3BF168100030CFD_g TRAES3BF093200190CFD_g TRAES3BF037500040CFD_g
Traes_1AS_DDCFD17E5 Traes_4BL_B22D6C50B Traes_5BL_5AED7F9CC Traes_1AS_F0BFF6DE7 Traes_5BL_A1589C4D7 Traes_4AL_A2A695E20 Traes_6AL_F41C5CE24 Traes_4DS_CB5AE2007 Traes_5BL_08FFB5ABF Traes_2BS_0088549EE Traes_6DS_028E8FB33 Traes_5BS_AA1D215E9 Traes_3AL_F3B250D36 Traes_2AL_B45245746 Traes_5BL_CB26F3E25 Traes_1DS_DACA643E5 Traes_4BS_0272D4F2B Traes_4DL_5624AF463 Traes_4DL_358391ABE Traes_2BL_D586E33CB Traes_7DL_36C6B4587 Traes_2BS_2A5109E66 Traes_2BS_B36CAD1D5 Traes_6DL_8C0979724 Traes_6BS_FC2CB372F
Traes_5AS_207947707 Traes_1BS_307AF1E47 Traes_6DL_00C849B2A Traes_5DL_41FA2B379 Traes_7AL_610067281 TRAES3BF080700070CFD_g TRAES3BF029600020CFD_g Traes_2BL_B36482127 Traes_4AL_68D48CE2F Traes_1BS_926E33B9F Traes_3AL_C49C38126 TRAES3BF021100090CFD_g Traes_2DS_5FED50AC4 Traes_2DL_4A416C14E Traes_7DL_E83413755 Traes_1AL_A8F13C0C8 Traes_6AS_29B3E9858 Traes_2AL_51EBF2278 TRAES3BF044200160CFD_g Traes_6DL_882BC1812 Traes_2BS_EB770B1F7 Traes_5BL_6A60AE40E1 Traes_4DS_4466EB786 Traes_4BL_58D8AC69C Traes_2BL_EC04360CB
Traes_2DL_69EB061DB Traes_4BL_D92C1DF15 Traes_6BL_A169A3ECB Traes_7BL_D1AFF31A0 Traes_2AL_68BEAD379 Traes_1BL_A8FC9D468 Traes_4BS_1DCF82CB7 Traes_5BL_F892F7269 Traes_5BL_0CD2D0CDB TRAES3BF076700020CFD_g Traes_2DS_742E15E4A Traes_7DS_48D361B88 Traes_6DL_EB6020454 TRAES3BF099000040CFD_g Traes_4AL_17C4B47B3 Traes_7DL_28AF4D23A Traes_1BL_FE31E1CEB Traes_2AL_7FCA97D1B Traes_1AS_E640345C3 Traes_4DL_0CB42BFD6 Traes_5BL_67592B9D2 Traes_5AS_41F09D9BA Traes_1DS_06B2330A5 TRAES3BF058900040CFD_g Traes_2DL_C0FF8F111
Traes_5AS_0D5B4311A TRAES3BF014100060CFD_g Traes_2AS_B7F0117A8 Traes_4BL_7DA2E017F Traes_6AS_0550F5054 Traes_5BL_58C4A08F1 Traes_7DL_56EA43DEF Traes_6AL_8C94AE87C Traes_2BL_41EDFCA77 Traes_4BL_90B17241E TRAES3BF098900010CFD_g Traes_1BS_1487CE9A5 Traes_4DL_A58FF29C5 Traes_7AS_F307776D7 Traes_7AL_A28445E0B Traes_7DL_98846F89F Traes_5BL_643D39BE5 Traes_5DL_6841A51D8 EPlTAEG00000003053 Traes_2DS_DE678DC0D TRAES3BF151600020CFD_g TRAES3BF058100050CFD_g Traes_5DL_026913547 Traes_6AS_FB1249AB4 Traes_5DS_D6E1CC6F8
Traes_6AL_3F23E9816 Traes_4BS_7111CD972 Traes_1AL_AB89C36F8 Traes_6AS_25F3EA61F Traes_5BS_D8F4C91E8 Traes_4AL_F9A80D06F Traes_4DS_AAC497AE2 Traes_4DL_402A13792 Traes_2DS_ACD25418E Traes_2AS_09457EDD8 Traes_5BS_A651F57B9 Traes_1AL_F953D22B2 Traes_6AS_80C96A4E51 Traes_2DS_EB6F9DE99 Traes_4BS_EE927A47A Traes_2AL_5D3FC9DDB TRAES3BF067800150CFD_g Traes_1BL_8900A54F7 Traes_1AL_723984393 Traes_2AS_D940B19D1 Traes_6DL_D65B5E33F Traes_3AS_38993748F Traes_2BL_17BBD9B5C2 TRAES3BF109700020CFD_g Traes_5BL_326F553F7
Traes_2AS_99DB98818 Traes_7AS_E86FB0B19 Traes_6BS_B2F666D2C Traes_4BL_D86C06089 Traes_2DL_3B4943F11 Traes_4BS_82EF8E85E Traes_4DS_722EB7B0A Traes_1AS_CFF61674E TRAES3BF117500080CFD_g Traes_7DS_552FE43B8 Traes_2BL_4531F0154 Traes_5BL_43C3BDED2 Traes_2AL_F1E89334D Traes_7BL_D3F00589D Traes_7BL_6EB8A9854 Traes_1BL_AEE5DCF32 Traes_7DS_E1780F821 Traes_1AL_2BDE8939B Traes_6AL_6007C29A2 Traes_4AL_525B8BAA8 Traes_4DS_049844F6D Traes_2AS_B0D5B9AC6 Traes_2BL_04558346B Traes_5DL_F905B37B7 TRAES3BF044200250CFD_g
Traes_6AL_A0A31AA9F Traes_5DS_EF247BD30 Traes_1AS_2FACC2107 Traes_1AL_2345442A1 Traes_1AS_6CACE309E Traes_6AS_79F1082E8 Traes_5BL_3CD624CE9 TRAES3BF050800070CFD_g Traes_2DL_D80FC9CE91 Traes_7BL_8C67B476B Traes_5BL_00A93C428 Traes_4AS_D35C2744B Traes_2BL_788421D47 TRAES3BF099800050CFD_g Traes_4DL_EBBEB6B12 TRAES3BF035600040CFD_g Traes_5BL_D002E00F01 TRAES3BF113400170CFD_g Traes_5DS_63FCA0558 Traes_5BL_0FB82E7C8 Traes_6BL_9EF185F051 Traes_3AL_294877B24 Traes_6AL_D5111DA34 Traes_1AL_AAB83FA9B Traes_2BL_4FA4233E0
Traes_3DS_180235860 Traes_1AS_0A0B15F17 Traes_7AS_6C09E619F Traes_2DL_A25E4387B Traes_4BL_D24E19232 Traes_4DL_975B2E98B Traes_2DL_434374F62 Traes_3DL_DBDDA145D Traes_1AL_DBAED5AED TRAES3BF154700090CFD_g Traes_6AS_DF6C22BF3 Traes_4AS_9F4E1225F Traes_1BL_B34FCB150 Traes_5BL_A4F41E1AD Traes_6BS_B0CA820F9 Traes_7DS_01A0AF589 Traes_2AS_458E409C8 TRAES3BF264600020CFD_g Traes_7AS_F1E42E424 Traes_4BL_C62EB55A7 Traes_4AL_A3B15DD72 Traes_5BL_E4BE45756 Traes_4DS_FA8C5F766 Traes_1DS_9E3C7E2CE Traes_4AL_3A056AC66
TRAES3BF130000010CFD_g TRAES3BF054400160CFD_g TRAES3BF056300010CFD_g TRAES3BF052500030CFD_ncg Traes_6BL_0991C0FA9 Traes_2DL_7B89F6583 Traes_4BS_11DDF29B31 TRAES3BF158100010CFD_g Traes_5BL_BFF862CDC Traes_6BL_B66D07D87 Traes_4DL_B62D219D8 TRAES3BF159700020CFD_g Traes_5DL_97788E63E Traes_6BL_8AAA3EBB3 Traes_5BL_D08E8FE65 Traes_4AS_6E7C4CDB41 Traes_5BL_FF1CDA020 Traes_2AL_EF07BD9C9 Traes_6AS_0F84F5706 Traes_2DL_1253EEAF6 TRAES3BF050800370CFD_g Traes_5BL_A939C0E65 Traes_5BS_405EEB4F9 Traes_1BL_C2A51AB80 Traes_7AS_8D4BB7C85
Traes_4DL_20A5B33BE Traes_4DS_72A3158B1 Traes_6DS_146800223 Traes_7BS_79EDF3A711 TRAES3BF032200050CFD_g TRAES3BF001900060CFD_g Traes_5BS_4E3E1D92D Traes_7AL_480083BC2 Traes_2AL_B91DD4BF7 Traes_2DL_2613357A6 Traes_2DL_5C1DDA41C Traes_5BL_BCA2527DF Traes_7AS_B4593FBFF Traes_5BS_CA6EE9085 Traes_2DL_CE4E3E789 Traes_5BS_321AF7B69 TRAES3BF017100010CFD_g Traes_5BL_D708F80491 TRAES3BF042500040CFD_g Traes_4BS_40BB74FDF Traes_5DL_7B876900D Traes_2BL_CEF8A814F TRAES3BF012800020CFD_g Traes_5DL_BB61F5EC0 Traes_4DL_DD0565453
Traes_5BL_540D1A2C7 Traes_4AL_783D5A8DE TRAES3BF086600020CFD_g Traes_4DS_296F2377C TRAES3BF020200120CFD_g Traes_7BL_E72A39DBE Traes_5DL_675497E5A Traes_5DL_36CB912FF Traes_4BL_149C27671 Traes_3AS_6B34024DD Traes_4AS_714D540BA Traes_4BS_2564C6F4D Traes_5DL_40334DC5F Traes_6AS_605685708 Traes_2BL_3AFF42078 TRAES3BF106100060CFD_g Traes_2BL_71DFD7BA4 Traes_5DS_6E33F5034 Traes_6AS_7B7540F6D Traes_5DL_76B9DF62C Traes_4AL_3D2B5B7A8 Traes_7BL_5BE94CD3E Traes_5DL_BFF6ED3B7 Traes_6AL_1DC152BCD TRAES3BF173100020CFD_g
Traes_2DL_681F9749E Traes_2BS_456235DA9 Traes_7BS_0CDA27DA6 Traes_2AL_FDF9CFC56 Traes_1BL_53C31B54B TRAES3BF101100100CFD_g Traes_1DS_D0CB212BB Traes_5DL_C51700922 Traes_1DS_964926308 Traes_7AL_226028C17 Traes_7BL_1ABD4C835 Traes_7DL_9241A3F86 Traes_6AL_953F0F3DD Traes_4BS_C50CA2B4C Traes_4AL_FB048CAF5 TRAES3BF036000310CFD_g Traes_2BS_72B983B92 Traes_4DS_66942ADD7 Traes_2AL_89543BA1A Traes_4BL_639DA8A26 Traes_4BL_FAD962987 Traes_5AS_B366838EF Traes_3AS_3541D2F0F TRAES3BF080100050CFD_g Traes_6DS_A3249A153
Traes_5DS_2B0D2D352 TRAES3BF117200070CFD_g Traes_2BS_A27D70D12 Traes_5DL_98FA0887C Traes_4BL_3C1C91A9C Traes_3DL_86B0D75D9 Traes_2BL_15E6FB482 TRAES3BF171700150CFD_g Traes_2DL_D632CB68B Traes_3DL_505EA28A7 TRAES3BF008300070CFD_g Traes_1BL_B4D15E522 Traes_7DL_AC37D2EF4 Traes_2DS_0197D8144 Traes_6DL_DE5D1D2FD Traes_2BL_E3778C0BF Traes_6DL_CE24C9379 Traes_7AS_65AC83624 Traes_5DL_8E691AA03 EPlTAEG00000006338 Traes_3DL_3EF10D41F TRAES3BF094400140CFD_g Traes_1BS_FE4B1E11A Traes_6DS_125921257 TRAES3BF051600030CFD_g
TRAES3BF076900070CFD_g Traes_7AL_08B2A7BB2 Traes_1DS_C6A3C1012 Traes_2BL_7A2863166 Traes_1DS_3151CAEB0 EPlTAEG00000001653 Traes_6DS_0896B94C8 Traes_3AS_AD30A81A8 TRAES3BF091400260CFD_g Traes_7DL_DCBF1C196 Traes_7DS_79E9F82AA Traes_2BS_4083CDF3C Traes_5DL_CE35746F9 Traes_2DS_88D21F26A Traes_6BL_98F7FF010 Traes_5BS_277280744 Traes_7AL_0DD4C9A6C Traes_4AL_63F62F96F Traes_2DL_15E8AFE30 TRAES3BF268900050CFD_g Traes_2BS_B973866E7 TRAES3BF026500180CFD_g Traes_5DS_0DA2E4F5D Traes_6DL_732D674AD Traes_2BL_A5B0D3E57
Traes_7BL_EC4EDBA1E TRAES3BF242100010CFD_g Traes_5BS_06DE9AA07 Traes_6AL_288540CF3 Traes_2DL_5DC29CA02 Traes_1AL_49CB6A690 Traes_4BL_E4F29BBBC Traes_4DL_453E3B607 Traes_4DL_40ED99847 Traes_6DL_816DA394F TRAES3BF052800020CFD_g Traes_7AS_6E6668B80 Traes_2BL_D6C2A9BC3 EPlTAEG00000002101 TRAES3BF104200100CFD_g Traes_5BL_47EB5C6B2 Traes_6DL_3374D6905 Traes_2DL_106EF3729 Traes_1BS_A5299122E Traes_1DS_0E91E3E72 Traes_1AS_A5202F273 Traes_6AS_EA503E59F Traes_5BL_80841D5CB Traes_1BS_1EFA6F110 Traes_6DL_C6080F5A2
Traes_4AL_9DBB68E8F Traes_5DL_CA6205A6B Traes_7DL_FC6F3F56E TRAES3BF024700170CFD_g Traes_1BL_4B39056D7 EPlTAEG00000009456 Traes_3B_4650F4698 Traes_5DS_4EF52E6D5 Traes_2AL_D9A8CB632 Traes_5BL_591559BB3 Traes_7DL_1AB6ACE33 Traes_1BL_34B88BA0F Traes_2DL_E42656619 Traes_5AS_E3BC3D822 TRAES3BF266400010CFD_g EPlTAEG00000008880 Traes_4BL_B7AFFCB10 Traes_4AS_0AFA864E8 Traes_3B_3890BB4DE Traes_5DL_3BFBC7706 Traes_4DL_A1226A1A3 Traes_2BL_A1A475B0F TRAES3BF078400030CFD_g Traes_7AL_3BD403D4B Traes_1BS_C2166CFB6
TRAES3BF138600030CFD_g Traes_2BL_A402261EC1 Traes_7BS_AFA3E4C97 TRAES3BF046300170CFD_g Traes_5DL_B26C238DC TRAES3BF001900010CFD_TG Traes_4DL_96F8D5869 EPlTAEG00000003548 TRAES3BF002300060CFD_g TRAES3BF274200060CFD_g Traes_2AS_253310643 Traes_5DS_8B5C7905E Traes_7AL_FB3D3DE34 Traes_3B_DC8E9BEF2 Traes_6AL_7EA1058D8 Traes_2BS_C5CDBD022 Traes_2DS_97BDB0BA7 Traes_5DS_744DF4EE7 Traes_7DS_CB456F5FF Traes_6AL_7B4E7C8D9 Traes_4BS_A3D3F5C3C Traes_1DL_BA85EEBCA Traes_4DS_BCEF8A384 Traes_7DS_54CDC2F4B Traes_5DS_9537FD839
TRAES3BF018400070CFD_g TRAES3BF076000020CFD_g Traes_2DS_95A2D337C Traes_6BS_E98E40714 Traes_7BL_B045871A1 Traes_5DL_F5762F8E0 Traes_4BL_518630DDF TRAES3BF068900040CFD_g TRAES3BF091600050CFD_g Traes_3DL_605262317 Traes_4DL_B43F12212 Traes_2DL_C162C3518 TRAES3BF116200230CFD_g Traes_2AL_78EADDBBD Traes_4AL_096D26391 Traes_1DL_CC1643F98 Traes_1BL_DAACABE3E Traes_5DS_2F28515DE TRAES3BF175800020CFD_g Traes_5BL_8CA955C301 Traes_7AS_FC1D893EB Traes_4AL_16908E0CA Traes_7BL_315DF751A TRAES3BF028500020CFD_g Traes_4DL_8D3CD8AAA
Traes_2BS_1BA4D61A5 Traes_2DL_9EE6B788E Traes_5BL_2DD37B747 Traes_1BL_730B77AAC Traes_5BL_7F9C7D6A4 Traes_6AL_5AD70C222 TRAES3BF151600050CFD_g Traes_2AL_9492CF79B Traes_1BL_BA8741A3E Traes_4BS_973D1B453 Traes_5BL_986E607A5 Traes_6AS_359D82457 Traes_5BS_3A21FAA5D Traes_4BL_8BD1B62C8 Traes_4BL_F230D06EE Traes_4AL_39EBA159D Traes_5BL_8C053ABF4 Traes_2AS_E79D04AC0 Traes_7DS_B5DF4096E Traes_1AL_EEF9D88DA Traes_5BS_C7EF934C9 Traes_4BL_9CDB177D0 Traes_2DL_185A8A4811 Traes_4BS_EE7B661C1 Traes_2DL_9E6DF03A0
Traes_5BL_FAB985C54 Traes_4DS_2B6519EC8 TRAES3BF101100170CFD_g Traes_3AS_5D3F28C58 Traes_6BS_6512BF516 Traes_2BL_F4D4171CB Traes_6DL_EFFE45766 Traes_1BS_59CC9AD5F TRAES3BF096300010CFD_g Traes_1BL_E69212CE6 EPlTAEG00000005584 Traes_2AL_B21EABE42 TRAES3BF114600070CFD_g Traes_2AL_5B4F79969 Traes_7BS_AE59DC46B Traes_2AL_F1AB3D45A Traes_1BL_2859AB381 Traes_2AL_62F9801AE Traes_7BL_1BC595AAF Traes_4BS_8D99FAB9A Traes_6BL_1A31159F3 Traes_4BL_85FA0FC2C Traes_6DL_CB24C57DF Traes_4BS_80D83061B Traes_6DL_F97DA39AD
Traes_6AS_8E3BD132E Traes_6BL_B31B1C1BF TRAES3BF003500010CFD_g Traes_7DL_B3633A8AF Traes_4DS_5C16038BF Traes_4DL_BCA20D7B4 Traes_5DL_254F23DBD Traes_6DS_09E50610A Traes_5AL_5EFCEDAFB Traes_5BS_A65C636E2 Traes_6BS_A5E14E12B Traes_6AL_1FA678952 Traes_4AS_EECF41BA4 Traes_3B_7F4348FC3 Traes_5DL_E6291CDD9 Traes_2AS_7306CFE12 Traes_4AL_DC1743E5E Traes_4BL_DFD8B778D TRAES3BF007000020CFD_g TRAES3BF082800110CFD_g Traes_1BS_2A71352D5 Traes_1DL_343091FB5 Traes_2DL_7EC8EB857 Traes_6AS_2A59D8EDC Traes_1DS_41CEFC4AA
Traes_2DL_B942EFCCA TRAES3BF039600210CFD_g Traes_2AL_267139D49 EPlTAEG00000007075 TRAES3BF064500010CFD_g Traes_6AL_0B7B07528 Traes_4BS_43BFC7653 EPlTAEG00000007435 Traes_2AS_A0DB105481 Traes_1AL_25213C9D3 Traes_7AL_1453BA604 Traes_4BL_8D44C3C97 Traes_1BS_FD4687509 Traes_3B_2EE786AE1 Traes_2DL_DF7B995C9 Traes_2AL_288FF6EDC Traes_2DL_6F62DB203 Traes_7AS_0F87AEFB8 Traes_7AL_DA130E724 Traes_2BL_F0DE32695 Traes_5DL_327C5EBE2 Traes_5BL_C57898165 TRAES3BF080500070CFD_g Traes_5DL_DADAF7DC3 Traes_6BL_9068F1DCC
Traes_1DS_AE591F0C1 Traes_7DL_E317D8477 TRAES3BF031600040CFD_g Traes_2BL_19C5224BE Traes_3DS_EFBA96AF7 Traes_4AL_B2469EEA4 Traes_4DL_407A6806E Traes_3AS_E06140CCA Traes_5BS_A21F7BBFC TRAES3BF028200070CFD_g EPlTAEG00000002826 TRAES3BF034200100CFD_g Traes_1BL_DE5F194E1 Traes_2AL_DEDAB0A34 TRAES3BF039400010CFD_g Traes_4DS_DA9D690DF Traes_6AS_CE8BAAE7A Traes_1AS_14DA6E33F Traes_2AL_69767CCC3 Traes_4DL_7ADA5B930 Traes_2BS_B4CB084ED Traes_7AL_979B94E75 Traes_4DS_581BE0CB7 TRAES3BF041000060CFD_g Traes_5AL_AA08CC186
Traes_5DS_40E5E894D Traes_7DL_E497D185D Traes_7DL_E587F7ACE Traes_4BS_9F3A928B7 TRAES3BF137900010CFD_g Traes_4DL_892BCAEE9 Traes_5BL_18A639AE9 Traes_4DL_18057094B TRAES3BF085100010CFD_g Traes_1BS_8355862B6 Traes_7AL_3C02C0206 Traes_6DS_2F7EF47FD Traes_2DS_E74DF5D13 TRAES3BF065400090CFD_g Traes_7BL_66B8BCA40 TRAES3BF050900070CFD_g Traes_1BS_6C40DD844 Traes_2AL_D0C3751FD Traes_2DL_11F6A8A27 Traes_7DS_63437DFF5 Traes_4AL_B9FA07247 Traes_2BL_34C8D58E2 Traes_2AL_355107900 TRAES3BF013700040CFD_g Traes_3DS_FB1CE2622
Traes_2AL_91A445609 TRAES3BF042100180CFD_g Traes_5BL_2B62E8D38 Traes_4AL_98EA87DFA1 EPlTAEG00000001319 Traes_7DL_A06D5110A TRAES3BF035000130CFD_g Traes_5DL_6FB7B7ECE Traes_2DL_D523361C9 TRAES3BF104700050CFD_g TRAES3BF274200010CFD_TG Traes_7AL_71E2543AD Traes_1AS_CEF6F9D43 Traes_5BL_3DC0729AB Traes_6AL_9205B26A3 Traes_7AS_375771130 Traes_2AL_E75366CDB Traes_1BL_FBB0A575D Traes_3AS_7EE1209A9 Traes_4BS_915D484FE TRAES3BF046300040CFD_g Traes_1DS_AAEBFA9CC Traes_5DS_E8976E006 TRAES3BF024200030CFD_g Traes_7AS_B02D28C1F
Traes_2DS_0C506F769 Traes_5DL_005C3CEF8 Traes_2DL_3954253AF TRAES3BF279000080CFD_g Traes_5DL_3CE28EBD4 Traes_2BL_D6999CBD9 Traes_1BS_97E315E6A Traes_2DL_4DDB43311 Traes_2DS_153405778 Traes_4DL_21C202E37 Traes_4BS_F8FD35831 TRAES3BF028300010CFD_g Traes_4DS_9BC9E813B Traes_1AL_589900728 Traes_1DL_46C25B511 Traes_2DL_75657E437 Traes_2DL_D83CC526F Traes_2BS_73B128D9B Traes_5DL_07DC060D1 Traes_3AL_4EC74A033 TRAES3BF082500070CFD_g Traes_5DL_B9F88A734 Traes_4DS_55CAD9A9B Traes_2AL_208CBF7C1 Traes_7DS_A2F956FD8
Traes_2BS_8281050F11 Traes_7AL_C81A9E290 Traes_7AS_7164B14C3 Traes_7AL_827CB1FF5 Traes_5DL_AC607C4E9 Traes_1DS_1CFF68DA81 Traes_6DL_508A929E4 Traes_3DS_1DD887304 Traes_5BL_45013F220 Traes_1BL_C7C173DC4 Traes_6AS_3641B9C871 Traes_4DL_C647BF85D Traes_2AS_7922A7AD21 Traes_4BS_48D6F717D Traes_4AL_9FC10033D Traes_2BL_356EFF2B9 Traes_1BL_73C42C272 Traes_4BL_59A5C63B0 Traes_1BL_94DB958A2 TRAES3BF280300030CFD_g Traes_1DL_C6D8BBCBF Traes_1BL_79AAA4CC6 Traes_2BL_4884CEEC8 TRAES3BF060400260CFD_g Traes_2BL_00AE7566B
Traes_2AS_3D91C040D1 Traes_7AS_CC1A823C5 Traes_5AL_B17551C7F TRAES3BF102200010CFD_g Traes_2BL_31639392B Traes_1DS_20D6E2B0D EPlTAEG00000009744 Traes_6BL_F198FA02B Traes_1BS_4292147BD Traes_6AS_8E2D6161E Traes_2DL_0A4B2ED37 TRAES3BF181800020CFD_g Traes_1AL_7A7AF6EBA Traes_2BS_EA0E899D9 Traes_2BS_C9C1D03CE Traes_6AL_29F04F917 Traes_2BL_BB39ED933 Traes_4BL_CFD682460 TRAES3BF073300150CFD_g Traes_4AL_B9E73D52C Traes_5BL_715471B50 Traes_2BL_7FED20CE5 Traes_5DS_FE93601B5 Traes_1BS_0FB6F2DA6 Traes_2DS_5FC457D47
Traes_6AS_D1274A812 Traes_7BL_D3D359D5B Traes_5DS_F2826F9C5 Traes_4AS_37774211F Traes_7DL_1802ADCFA Traes_2BL_984787AC0 Traes_5BS_32C0484DF Traes_4AL_193A5756A Traes_2AL_3571FB514 Traes_5DL_FFF0AA252 Traes_2AS_14969B8A1 Traes_5BL_831073124 Traes_5DL_9A75E8557 Traes_4AL_F5A5B5E10 Traes_4DS_BCAA1B958 TRAES3BF101100030CFD_g Traes_5BL_B3E9CF9DC Traes_6BL_63FB12617 Traes_4DL_8C6108857 Traes_6AS_8F6522734 Traes_4DL_16530EFC7 Traes_4BS_90A45EF03 Traes_7DL_E82F3FAE6 Traes_5BL_FE6764BE9 Traes_1BL_548363BF81
Traes_1AS_65AA58A5E Traes_1AS_39A586E3E Traes_7BS_01835AEAE Traes_5BL_F6419E9D0 TRAES3BF078900050CFD_g Traes_5BL_886775D46 TRAES3BF012600040CFD_g TRAES3BF128700050CFD_g Traes_4AL_041B3C745 TRAES3BF086800050CFD_g Traes_5AL_F0BF04D3E Traes_6DL_C957FA95D Traes_6AS_F4BE66D16 Traes_6AS_8DF66BB71 Traes_2DL_2EBBD6161 Traes_5DL_3DBA74077 Traes_2BL_4611C1667 Traes_1AL_A11AD1B0D Traes_1BL_8A314A8D6 Traes_5BS_B2CD001D1 Traes_5BL_D4483BD21 Traes_4BS_FA76F97A6 TRAES3BF127900020CFD_g Traes_4AL_3BE99B83A Traes_7DS_2B9026548
Traes_4AL_A22E3977B Traes_2DL_8EE84C9E0 Traes_2DL_397ECC8E4 Traes_6DS_D37F9D4C7 Traes_6BL_BB4735D10 Traes_2AS_9175C4AA2 TRAES3BF090100040CFD_g Traes_6DL_3CACA0BAE Traes_5DL_6B948A353 Traes_3DL_CB1ED2AE3 Traes_4BL_C82E91F37 Traes_5DL_761CB8E23 Traes_1AL_6DCF85138 Traes_6AS_EBFB2D20D Traes_6AS_157068AD9 Traes_5DL_4D9BA79EF Traes_2BS_C791FB25A TRAES3BF008500140CFD_g Traes_2BS_23E0AC565 Traes_7AL_46EA905C1 Traes_2AL_44855EDCA Traes_6DS_4CE89EE07 EPlTAEG00000003035 Traes_4DL_6598DAF2E TRAES3BF144700020CFD_g
Traes_6DL_DAEDC33C5 Traes_2BL_C3DCE6455 Traes_7DL_8B9E4EDE0 Traes_2AL_3A3918F92 Traes_6DL_1B602AE2C Traes_1AL_4254BE1AF Traes_5DL_FF663029A Traes_5BS_89407615E Traes_2BL_5603FA9DB Traes_5DL_BE801C3B3 Traes_2BS_A1A28A527 Traes_4BS_E2C224610 Traes_7AL_B0F40B5F8 Traes_5DL_3A981CEF3 Traes_6AL_5B989CDAE Traes_5DL_A54ED44C9 TRAES3BF025200030CFD_g Traes_1BS_DAF83523B Traes_5AS_586CEE852 Traes_6AL_515A1E7B3 Traes_5DL_1C408ED3D Traes_2BL_CEDF4CB841 Traes_2AL_5873E4E3A Traes_2AL_2C88A7A3A Traes_4AL_A710BA481
Traes_2DL_E566C63F1 Traes_1AL_79B0A3D17 TRAES3BF113300120CFD_g Traes_2BS_780D3758D Traes_2DS_A8EFEFC07 Traes_6DL_F93CD32E9 Traes_2AS_7F5108EF9 Traes_2DL_E324B45FE Traes_3DS_B88C2F1AC Traes_5AS_7C1851556 TRAES3BF082900030CFD_g Traes_4BS_15214E5A9 Traes_2BL_60E6E20B0 TRAES3BF115000070CFD_g Traes_4AL_D7615FE43 Traes_4DL_97B6E4D0C TRAES3BF086400020CFD_g Traes_2BL_1C4779B4D Traes_2AS_18956EE53 Traes_4DS_897AD6B19 TRAES3BF018100050CFD_g EPlTAEG00000000837 Traes_1AS_20FF2F450 TRAES3BF018200050CFD_g TRAES3BF073300070CFD_g
Traes_2BS_314D1D4F2 TRAES3BF072400060CFD_g TRAES3BF098600040CFD_g Traes_6AS_C4E6D746E Traes_2AL_4815AE4AA Traes_3AL_470944AB7 Traes_4AL_16C72AA06 Traes_7AL_EF5BCB860 Traes_5DL_5DF1A8809 Traes_5BL_85E599AA7 TRAES3BF060400240CFD_g Traes_5DL_9AB2A256B Traes_3AL_58393F531 Traes_2AL_73C159267 Traes_6DL_E24A4B203 Traes_6DL_F2299F127 Traes_5BL_CCD48A1CB Traes_3AS_FD533FE2B Traes_4BL_DF15F7986 Traes_6DL_F87EED8EC Traes_2BL_B6126D9A7 Traes_2DL_6EA103A58 EPlTAEG00000002815 Traes_4BS_F2522401C Traes_4AL_8CAEF3C85
Traes_2BS_F64C6641B EPlTAEG00000005437 Traes_6AS_E400C68F4 Traes_4BS_5D003F350 Traes_2AS_7A69AF0D3 Traes_1AL_A4A3A0A19 Traes_6DS_8CB5C0B1E TRAES3BF030000030CFD_g Traes_4BS_A401D7087 TRAES3BF016200170CFD_g Traes_2AL_D510E73FC Traes_5BS_DADEB6442 Traes_6DS_A490DF33E TRAES3BF092100100CFD_g Traes_4DL_7B3C253CC Traes_7DL_4DAF6ADBB Traes_2DL_79015C228 Traes_2AS_F56764D58 Traes_2BL_E322FD546 TRAES3BF077100020CFD_g Traes_1BL_CF0FA226A TRAES3BF267200020CFD_g TRAES3BF065700010CFD_g Traes_1BL_878D456B8 TRAES3BF128700010CFD_g
Traes_6AL_87B0AE20A Traes_5DL_C9A5F0437 Traes_5DS_1343D5F09 Traes_6AS_5F9380E0C Traes_6DL_F1E787360 Traes_5DL_30008F21F Traes_1DS_F68C7B61E TRAES3BF029700080CFD_g Traes_1AL_4DD6B23F4 Traes_2AS_AE82C22DB TRAES3BF065100030CFD_g Traes_4BS_59F3F68D1 Traes_2AL_057333D041 Traes_1DS_4C5192C92 Traes_4AL_78F06A39A Traes_7BL_C225A69C2 Traes_5BL_7FE1F579A Traes_5DL_6D88804F2 Traes_2DS_F24B59683 Traes_1DL_43133D37D Traes_5AL_3D5B858C4 Traes_6DS_1FDCDEAD0 Traes_5BS_9A5DEAB72 Traes_2DL_FEEBAC35D Traes_3AS_B162D30DE
